Organism: Halomonas nitroreducens. Proteins placed by automatic annotation (unreviewed entries).

Sub-pathway: CO(2) and NH(3) from urea (urease route)
Step 1 of 1: urease (EC 3.5.1.5). Genes: ureA (EKG36_16440, A0A3S0J7Z6), ureB (EKG36_16435, A0A3S0KP49), ureC (EKG36_16430, A0A431UZW3)
  urea + 2 H2O + H(+) = hydrogencarbonate + 2 NH4(+) [RHEA:20557]

Pathway: urea degradation (nitrogen metabolism) in Halomonas nitroreducens.
